Organism: Sequoiadendron giganteum
Source: MapMan bin assignment (PLAZA 5.0)

Genes assigned to this bin (1):
- SEGI_37255

MapMan bin: Photosynthesis > photophosphorylation > chlororespiration > NADH dehydrogenase-like (NDH) complex > membrane subcomplex M > component NdhB
Identifier: 1.1.8.1.1.2
Parent bin: Photosynthesis > photophosphorylation > chlororespiration > NADH dehydrogenase-like (NDH) complex > membrane subcomplex M
